# mTOR signaling pathway - Notechis scutatus (mainland tiger snake)
KEGG pathway nss04150
Organism: Notechis scutatus (mainland tiger snake) (Eukaryotes > Animals > Reptiles > Squamata)
The steps and any description are KEGG's general ones. This genome's genes are matched to them by orthology.
Class: Environmental Information Processing > Signal transduction

Interactions and regulation (reference wiring, genes placed by orthology)
L-Leucine inhibits SESN2.
SESN2 inhibits MIOS group (MIOS, SEH1L, WDR24, SEC13).
MIOS group inhibits DEPDC5/NPRL2/NPRL3.
DEPDC5/NPRL2/NPRL3 inhibits 113423056 [RRAGA_B].
113423056 [RRAGA_B] binds RRAGD/RRAGC.
L-Arginine inhibits CASTOR1.
CASTOR1 inhibits MIOS group.
CASTOR1 binds CASTOR2.
SLC7A5 binds SLC3A2.
AMP activates PRKAA2/PRKAA1.
PRKAA2/PRKAA1 activates the complex of TSC1/TSC2 + TBC1D7 by phosphorylation.
PRKAA2/PRKAA1 inhibits MTOR by phosphorylation.
The complex of TSC1/TSC2 + TBC1D7 inhibits RHEB.
RHEB activates MTOR.
MTOR binds MLST8, TELO2, RPTOR and TTI1.
MTOR activates CLIP1, GRB10, LPIN3/LPIN2/LPIN1 and RPS6KB2/RPS6KB1 by phosphorylation.
MTOR inhibits ULK1/ULK2 and EIF4EBP1 by phosphorylation.
TELO2 binds TTI1.
EIF4EBP1 inhibits EIF4E/EIF4E1B.
RPS6KB2/RPS6KB1 activates EIF4B and RPS6 by phosphorylation.
The complex of STRADA/STRADB + CAB39 activates PRKAA2/PRKAA1 by phosphorylation.
SLC38A9 activates LAMTOR1 group (LAMTOR1, LAMTOR2, LAMTOR3, LAMTOR4).
LAMTOR1 group activates the complex of 113423056 [RRAGA_B] + RRAGD/RRAGC.
The complex of 113423056 [RRAGA_B] + RRAGD/RRAGC activates MTOR.
ATP6V1A group (ATP6V1A, ATP6V1B2, ATP6V1C2, ATP6V1C1, ATP6V1D, ATP6V1E1, ATP6V1F, ATP6V1G3, ATP6V1G1, ATP6V1G2, ATP6V1H, 113425407 [ATPeV1A]) activates LAMTOR1 group.
FNIP1/FNIP2 binds FLCN.
The complex of FLCN + FNIP1/FNIP2 activates the complex of 113423056 [RRAGA_B] + RRAGD/RRAGC.
SKP2 inhibits 113423056 [RRAGA_B] by ubiquitination.
RNF152 inhibits 113423056 [RRAGA_B] by ubiquitination.
WNT1 group (WNT1, WNT2B, WNT3, WNT3A, WNT4, WNT5B, WNT5A, WNT6, WNT7A, WNT7B, WNT9B, WNT9A, WNT10A, WNT10B, WNT16) activates the complex of FZD7 group (FZD7, FZD1, FZD2, FZD3, FZD4, FZD8, FZD5, FZD6, FZD9, FZD10) + LRP5/LRP6.
The complex of FZD7 group + LRP5/LRP6 activates DVL3/DVL2.
DVL3/DVL2 inhibits GSK3B.
GSK3B activates the complex of TSC1/TSC2 + TBC1D7 by phosphorylation.
TNF activates 113417192 [TNFRSF1A].
113417192 [TNFRSF1A] activates IKBKB.
IKBKB inhibits the complex of TSC1/TSC2 + TBC1D7 by phosphorylation.
FZD7 group binds LRP5/LRP6.
DDIT4 activates the complex of TSC1/TSC2 + TBC1D7.
DEPTOR/113422459 [DEPTOR] inhibits MTOR.
PTEN inhibits Phosphatidylinositol-3,4,5-trisphosphate by phosphorylation.
Phosphatidylinositol-3,4,5-trisphosphate activates PDPK1.
PDPK1 activates AKT3/AKT1/AKT2 by phosphorylation.
AKT3/AKT1/AKT2 activates CHUK.
AKT3/AKT1/AKT2 inhibits AKT1S1 and the complex of TSC1/TSC2 + TBC1D7 by phosphorylation.
AKT1S1 inhibits RPTOR and MTOR.
CHUK activates MTOR by phosphorylation.
MTOR binds RICTOR.
MTOR activates RHOA/113422967 [RHOA], PRKCA/PRKCB/PRKCG and SGK1 by phosphorylation.
RICTOR binds MAPKAP1 and PRR5L/PRR5.
IGF1/INS activates IGF1R/INSR.
IGF1R/INSR activates GRB2 and IRS1.
GRB2 activates SOS2/SOS1.
SOS2/SOS1 activates HRAS group (HRAS, KRAS, NRAS, 113418546 [KRAS]).
HRAS group activates BRAF/RAF1.
BRAF/RAF1 activates MAP2K1/MAP2K2 by phosphorylation.
MAP2K1/MAP2K2 activates MAPK1/113421765 [ERK] by phosphorylation.
MAPK1/113421765 [ERK] activates RPS6KA6 group (RPS6KA6, RPS6KA3, RPS6KA2, RPS6KA1) by phosphorylation.
MAPK1/113421765 [ERK] inhibits the complex of TSC1/TSC2 + TBC1D7 by phosphorylation.
RPS6KA6 group inhibits the complex of TSC1/TSC2 + TBC1D7 by phosphorylation.
IRS1 activates PIK3CB group (PIK3CB, PIK3CA, PIK3CD, PIK3R3, PIK3R1, PIK3R2) by phosphorylation.
PIK3CB group activates Phosphatidylinositol-3,4,5-trisphosphate.
PIK3CB group activates MTOR by phosphorylation.
GRB10 inhibits IGF1R/INSR.
RPS6KB2/RPS6KB1 inhibits IRS1 by phosphorylation.

Genes
WNT2B (113416964): wingless-type MMTV integration site family, member 2 [K00182]
WNT3 (113422082): wingless-type MMTV integration site family, member 3 [K00312]
WNT3A (113422177): wingless-type MMTV integration site family, member 3 [K00312]
WNT4 (113427580): wingless-type MMTV integration site family, member 4 [K00408]
WNT5B (113409700): wingless-type MMTV integration site family, member 5 [K00444]
WNT5A (113418531): wingless-type MMTV integration site family, member 5 [K00444]
WNT6 (113410669): wingless-type MMTV integration site family, member 6 [K00445]
WNT7A (113418033): wingless-type MMTV integration site family, member 7 [K00572]
WNT7B (113419711): wingless-type MMTV integration site family, member 7 [K00572]
PIK3CB (113409751): phosphatidylinositol 4,5-bisphosphate 3-kinase catalytic subunit beta isoform [K00922; EC 2.7.1.153]
PIK3CA (113411541): phosphatidylinositol 4,5-bisphosphate 3-kinase catalytic subunit alpha isoform [K00922; EC 2.7.1.153]
PIK3CD (113424646): phosphatidylinositol 4,5-bisphosphate 3-kinase catalytic subunit delta isoform [K00922; EC 2.7.1.153]
WNT9B (113422075): wingless-type MMTV integration site family, member 9 [K01064]
WNT9A (113422194): wingless-type MMTV integration site family, member 9 [K01064]
PTEN (113424879): phosphatidylinositol 3,4,5-trisphosphate 3-phosphatase and dual-specificity protein phosphatase PTEN [K01110; EC 3.1.3.16, 3.1.3.48, 3.1.3.67]
WNT10A (113410819): wingless-type MMTV integration site family, member 10 [K01357]
WNT10B (113418485): wingless-type MMTV integration site family, member 10 [K01357]
WNT16 (113413054): wingless-type MMTV integration site family, member 16 [K01558]
ATP6V1H (113413849): V-type H+-transporting ATPase subunit H [K02144]
ATP6V1A (113417185): V-type proton ATPase catalytic subunit A [K02145; EC 7.1.2.2]
113425407: V-type proton ATPase catalytic subunit A-like [K02145; EC 7.1.2.2]
ATP6V1B2 (113414461): V-type proton ATPase subunit B, brain isoform [K02147]
ATP6V1C2 (113416444): V-type H+-transporting ATPase subunit C [K02148]
ATP6V1C1 (113427601): V-type H+-transporting ATPase subunit C [K02148]
ATP6V1D (113414324): V-type H+-transporting ATPase subunit D [K02149]
ATP6V1E1 (113419354): V-type H+-transporting ATPase subunit E [K02150]
ATP6V1F (113428930): V-type H+-transporting ATPase subunit F [K02151]
ATP6V1G3 (113414735): V-type H+-transporting ATPase subunit G [K02152]
ATP6V1G1 (113424710): V-type H+-transporting ATPase subunit G [K02152]
ATP6V1G2 (113424955): V-type H+-transporting ATPase subunit G [K02152]
FZD2 (113422591): frizzled 2 [K02235]
FZD3 (113414544): frizzled 3 [K02329]
DVL3 (113426094): segment polarity protein dishevelled [K02353]
DVL2 (113427533): segment polarity protein dishevelled [K02353]
FZD4 (113420546): frizzled 4 [K02354]
FZD8 (113415020): frizzled 5/8 [K02375]
FZD5 (113415674): frizzled 5/8 [K02375]
FZD6 (113427546): frizzled 6 [K02376]
FZD7 (113421069): frizzled 1/7 [K02432]
FZD1 (113424629): frizzled 1/7 [K02432]
PIK3R3 (113410978): phosphoinositide-3-kinase regulatory subunit alpha/beta/delta [K02649]
PIK3R1 (113413935): phosphatidylinositol 3-kinase regulatory subunit alpha isoform X1 [K02649]
PIK3R2 (113414090): phosphatidylinositol 3-kinase regulatory subunit beta [K02649]
PRKCA (113419423): protein kinase C alpha type [K02677; EC 2.7.11.13]
HRAS (113412507): GTPase HRas [K02833]
FZD9 (113414529): frizzled 9/10 [K02842]
FZD10 (113430207): frizzled 9/10 [K02842]
RPS6 (113420388): 40S ribosomal protein S6 [K02991]
LRP5 (113412500): low density lipoprotein receptor-related protein 5/6 [K03068]
LRP6 (113419722): low density lipoprotein receptor-related protein 5/6 [K03068]
GSK3B (113417236): glycogen synthase kinase-3 beta [K03083; EC 2.7.11.26]
SOS2 (113414133): son of sevenless homolog 2 isoform X1 [K03099]
SOS1 (113420311): son of sevenless homolog 1 [K03099]
TNF (113424585): tumor necrosis factor [K03156]
113417192: tumor necrosis factor receptor superfamily member 1A [K03158]
WNT1 (113418484): wingless-type MMTV integration site family, member 1 [K03209]
EIF4B (113416160): translation initiation factor 4B [K03258]
EIF4E (113415323): eukaryotic translation initiation factor 4E [K03259]
EIF4E1B (113415721): eukaryotic translation initiation factor 4E type 1B [K03259]
SKP2 (113411381): F-box and leucine-rich repeat protein 1 (S-phase kinase-associated protein 2) [K03875]
GRB2 (113412064): growth factor receptor-bound protein 2 [K04364]
BRAF (113432841): serine/threonine-protein kinase B-raf [K04365; EC 2.7.11.1]
RAF1 (113418209): RAF proto-oncogene serine/threonine-protein kinase isoform X1 [K04366; EC 2.7.11.1]
MAP2K1 (113415615): dual specificity mitogen-activated protein kinase kinase 1 [K04368; EC 2.7.12.2]
MAP2K2 (113425513): dual specificity mitogen-activated protein kinase kinase 2 [K04369; EC 2.7.12.2]
LAMTOR3 (113415336): ragulator complex protein LAMTOR3 [K04370]
113421765: mitogen-activated protein kinase 1-like [K04371; EC 2.7.11.24]
MAPK1 (113424609): mitogen-activated protein kinase 1 [K04371; EC 2.7.11.24]
RPS6KA6 (113416643): ribosomal protein S6 kinase alpha-6 isoform X1 [K04373; EC 2.7.11.1]
RPS6KA3 (113416832): ribosomal protein S6 kinase alpha-3 isoform X1 [K04373; EC 2.7.11.1]
RPS6KA2 (113417040): ribosomal protein S6 kinase alpha-2 [K04373; EC 2.7.11.1]
RPS6KA1 (113417593): ribosomal protein S6 kinase alpha-1 isoform X1 [K04373; EC 2.7.11.1]
AKT3 (113413278): RAC-gamma serine/threonine-protein kinase isoform X1 [K04456; EC 2.7.11.1]
AKT1 (113413668): RAC-alpha serine/threonine-protein kinase [K04456; EC 2.7.11.1]
AKT2 (113425569): RAC-beta serine/threonine-protein kinase isoform X1 [K04456; EC 2.7.11.1]
CHUK (113425188): inhibitor of nuclear factor kappa-B kinase subunit alpha [K04467; EC 2.7.11.10]
RHOA (113415769): transforming protein RhoA [K04513]
113422967: transforming protein RhoA-like [K04513]
INS (113412472): insulin [K04526]
INSR (113414184): insulin receptor [K04527; EC 2.7.10.1]
RPS6KB2 (113410866): ribosomal protein S6 kinase beta-2 [K04688; EC 2.7.11.1]
RPS6KB1 (113422060): ribosomal protein S6 kinase beta-1 isoform X1 [K04688; EC 2.7.11.1]
IGF1R (113415602): insulin-like growth factor 1 receptor isoform X1 [K05087; EC 2.7.10.1]
IGF1 (113432811): insulin-like growth factor I isoform X1 [K05459]
PDPK1 (113422560): 3-phosphoinositide-dependent protein kinase 1 isoform X1 [K06276; EC 2.7.11.1]
SLC3A2 (113426326): 4F2 cell-surface antigen heavy chain isoform X1 [K06519]
PRKAA2 (113410894): 5'-AMP-activated protein kinase catalytic subunit alpha-2 [K07198; EC 2.7.11.31]
PRKAA1 (113411398): 5'-AMP-activated protein kinase catalytic subunit alpha-1 isoform X1 [K07198; EC 2.7.11.31]
MTOR (113423133): serine/threonine-protein kinase mTOR [K07203; EC 2.7.11.1]
RPTOR (113411953): regulatory-associated protein of mTOR isoform X1 [K07204]
EIF4EBP1 (113414444): eukaryotic translation initiation factor 4E-binding protein 1 [K07205]
TSC1 (113425248): hamartin isoform X1 [K07206]
TSC2 (113422575): tuberin [K07207]
RHEB (113419521): GTP-binding protein Rheb isoform X1 [K07208]
IKBKB (113427675): LOW QUALITY PROTEIN: inhibitor of nuclear factor kappa-B kinase subunit beta [K07209; EC 2.7.11.10]
113418546: GTPase KRas [K07827]
KRAS (113419054): GTPase KRas isoform X1 [K07827]
NRAS (113416978): GTPase NRas [K07828]
MLST8 (113430600): target of rapamycin complex subunit LST8 [K08266]
RICTOR (113411391): rapamycin-insensitive companion of mTOR [K08267]
ULK2 (113427438): serine/threonine-protein kinase ULK2 [K08269; EC 2.7.11.1]
DDIT4 (113421026): DNA-damage-inducible transcript 4 [K08270]
STRADA (113420080): STE20-related kinase adapter protein alpha [K08271]
CAB39 (113432837): calcium binding protein 39 [K08272]
FLCN (113422340): folliculin [K09594]
CLIP1 (113424911): CAP-Gly domain-containing linker protein 1 isoform X1 [K10421]
TELO2 (113421866): telomere length regulation protein TEL2 homolog isoform X1 [K11137]
SGK1 (113411194): serine/threonine-protein kinase Sgk1 isoform X1 [K13302; EC 2.7.11.1]
SLC7A5 (113424541): large neutral amino acids transporter small subunit 1 [K13780]
SEC13 (113419325): protein transport protein SEC13 [K14004]
SEH1L (113414857): nucleoporin SEH1 [K14299]
SLC38A9 (113413896): sodium-coupled neutral amino acid transporter 9 [K14995]
RNF152 (113417142): E3 ubiquitin-protein ligase RNF152 [K15705; EC 2.3.2.27]
LPIN3 (113410469): phosphatidate phosphatase LPIN3 isoform X1 [K15728; EC 3.1.3.4]
LPIN2 (113414817): phosphatidate phosphatase LPIN2 [K15728; EC 3.1.3.4]
LPIN1 (113416435): phosphatidate phosphatase LPIN1 isoform X1 [K15728; EC 3.1.3.4]
IRS1 (113409938): LOW QUALITY PROTEIN: insulin receptor substrate 1 [K16172]
AKT1S1 (113418557): proline-rich AKT1 substrate 1 [K16184]
113423056: Ras-related GTP-binding protein A/B [K16185]
RRAGD (113411486): Ras-related GTP-binding protein C/D [K16186]
RRAGC (113429759): Ras-related GTP-binding protein C/D [K16186]
STRADB (113421089): STE20-related kinase adapter protein beta [K17532]
PRKCB (113423120): protein kinase C beta type [K19662; EC 2.7.11.13]
PRKCG (113418514): protein kinase C gamma type [K19663; EC 2.7.11.13]
GRB10 (113419107): growth factor receptor-bound protein 10 [K20064]
SESN2 (113430247): sestrin-2 [K20394]
TBC1D7 (113413618): TBC1 domain family member 7 [K20396]
LAMTOR1 (113428987): ragulator complex protein LAMTOR1 [K20397]
LAMTOR2 (113424189): ragulator complex protein LAMTOR2 [K20398]
LAMTOR4 (113430488): ragulator complex protein LAMTOR4 [K20399]
FNIP1 (113425315): folliculin-interacting protein 1 [K20400]
FNIP2 (113417455): folliculin-interacting protein 2 [K20401]
113422459: DEP domain-containing mTOR-interacting protein [K20402]
DEPTOR (113427005): DEP domain-containing mTOR-interacting protein [K20402]
TTI1 (113428058): TELO2-interacting protein 1 homolog [K20403]
DEPDC5 (113422148): SEA/GATOR complex protein SEA1/DEPDC5 [K20404]
NPRL2 (113415744): nitrogen permease regulator 2 [K20405]
NPRL3 (113422422): nitrogen permease regulator 3 [K20406]
MIOS (113418739): SEA/GATOR complex protein SEA4/MIOS [K20407]
WDR24 (113420675): SEA/GATOR complex protein SEA2/WDR24 [K20408]
MAPKAP1 (113426167): target of rapamycin complex 2 subunit MAPKAP1/AVO1 [K20410]
PRR5L (113410232): proline-rich protein 5 [K20411]
PRR5 (113418631): proline-rich protein 5 [K20411]
ULK1 (113427344): serine/threonine-protein kinase ULK1 [K21357; EC 2.7.11.1]
CASTOR1 (113423290): cytosolic arginine sensor for mTORC1 subunit 1 [K23080]
CASTOR2 (113415118): cytosolic arginine sensor for mTORC1 subunit 2 [K23081]
